A KEGG organism pathway
Organism: Streptococcus tangpeifui (Prokaryotes > Bacteria > Bacilli > Streptococcus)
Genes are placed on KEGG's reference pathway by orthology. The organism may not use every step.
Only part of this genome's gene assignments is listed here.

Genes:
* mraY (ACFSN5_01625): phospho-N-acetylmuramoyl-pentapeptide-transferase [K01000; EC 2.7.8.13]
* alr (ACFSN5_02020): alanine racemase [K01775; EC 5.1.1.1]
* murF (ACFSN5_03175): UDP-N-acetylmuramoyl-tripeptide--D-alanyl-D-alanine ligase [K01929; EC 6.3.2.10]

This pathway is Vancomycin resistance - Streptococcus tangpeifui.
KEGG pathway stag01502
Class: Human Diseases > Drug resistance: antimicrobial
